phylloquinol biosynthesis

Organism: Arabidopsis halleri
Source: AhalleriCyc enzyme list, placed on PMN pathways by enzyme name (computationally predicted pathway/genome database)

Identifier: PWY-5027
Synonyms: vitamin K1 biosynthesis; phylloquinone biosynthesis
Pathway class: Phylloquinol Biosynthesis; Vitamin Biosynthesis
Part of: superpathway of phylloquinol biosynthesis
Linked pathways: 1,4-dihydroxy-2-naphthoate -> 1,4-dihydroxy-2-naphthoate biosynthesis II (plants); chorismate -> chorismate biosynthesis I
Evidence in the reference record: computational

Summary (from the reference record of this pathway):
General background: Phylloquinone (vitamin K1, 2-methyl-3-phytyl-1,4-naphthoquinone) acts as the electron transfer cofactor A1 of photosystem I (PS I) in higher plants and cyanobacteria. In microbial organisms a very similar compound menaquinone (menaquinol-8 biosynthesis) plays an essential role in several anaerobic electron transport systems [PMID 8626063]. The chemical structure of menaquinone (vitamin K2) exhibits a partly unsaturated predominantly C-40 side chain whereas phylloquinone consists of a mostly saturated, C-20 phytyl side chain [PMID 15686525]. The biosynthesis of phylloquinone was studied in detail in the cyanobacteria Synechocystis sp. PCC 6803 and the genes encoding enzymes of this pathway were identified by comparison with genes encoding enzymes of the menaquinone biosynthetic pathway in Escherichia coli [PMID 8626063]. With the isolation and functional confirmation of the homolog genes in Synechocystis encoding for phytyl transferase, 1,4-dihydroxy-2-naphthoate synthase [PMID 10722690], 2-phytyl-1,4-naphthoquinone methyltransferase [PMID 11772039], SHCHC synthase and o-succinylbenzoic acid-CoA synthase most of the enzymatic steps of the phylloquinone bisoynthesis have been determined and proven to be highly identical with those in the menaquinone biosynthesis. The biosynthesis of certain components of the multienzyme complex PS I of cyanobacteria and plants such as phylloquinone have been found to follow analogous routes including corresponding enzymatic activities which reflects the function and phylogenetic origin of PS I in photosynthetic species. About the pathway: The enzymatic steps involved in the biosynthesis of phylloquinone in cyanobacteria and plants are almost identical to the biosynthetic route leading to the microbial complement menaquinone. However, it has been demonstrated in cell suspensions of Galium mollugo that the formation of the key intermediate 1,4-dihydroxy-2-naphtoate (DHNA) preferably occurs via 4-(2'-carboxyphenyl)-4-oxobutyryl CoA. The o-succinylbenzoate CoA ligase catalyzes the attachment of the CoA to the C1 of the side chain of o-succinylbenzoate (OSB), creating the "aliphatic" variant of o-succinylbenzoate-CoA instead of forming the "aromatic" isomer where the CoA ester is attached to the aromatic carboxyl group. The following reaction, the prenylation of DHNA is the discernible step between phylloquinone and menaquinone biosynthesis. The DHNA phytyltransferase catalyzes the attachment of a C-20 phytyl side chain leading to demethylphylloquinone [PMID 15686525], whereas the microbial DHNA octaprenyltransferase attaches a C-40 side chain forming demethylmenaquinone-8. It has been found that phylloquinone is not absolutely required for efficient electron transfer in PS I [PMID 10722690]. In Synechocystis sp. PCC 6803 benzoquinones such as plastoquinone-9, usually acting as secondary electron acceptor in PS II [PMID 11470786] [PMID 15681848] can efficiently replace phylloquinone in the A1-site of PS I as a one-electron cofactor. However, as shown in an Arabidopsis mutant the deficiency of phylloquinone causes distortions in the thylakoid structure of chloroplasts, may abolish PS I and affects the functionality of PS II [PMID 15686525].

Reaction steps:
1. 1,4-dihydroxy-2-naphthoate + an oxidized electron carrier => 2-carboxy-1,4-naphthoquinone + a reduced two electron carrier (RXN-17066)
   no enzyme is linked to this step in the database
2. 2-carboxy-1,4-naphthoquinone + phytyl diphosphate + H+ => demethylphylloquinone + diphosphate + CO2 (EC 2.5.1.130; RXN-7568)
   enzyme: 1,4-dihydroxy-2-naphthoate phytyltransferase, encoded by Ah2G06150
3. demethylphylloquinone + NADPH + H+ => demethylphylloquinol + NADP+ (EC 1.6.5.12; RXN-17007)
   enzyme: demethylphylloquinone dehydrogenase, encoded by Ah5G11370, Ah6G09560
4. S-adenosyl-L-methionine + demethylphylloquinol => phylloquinol + S-adenosyl-L-homocysteine + H+ (EC 2.1.1.329; RXN-7569)
   enzyme: demethylphylloquinol methyltransferase, encoded by Ah1G27500

Genes (4): Ah2G06150, Ah5G11370, Ah6G09560, Ah1G27500
